NAD(+) biosynthesis in Flavipsychrobacter stenotrophus

Class: Cofactor biosynthesis. Proteins placed by automatic annotation (unreviewed entries).

Sub-pathway: iminoaspartate from L-aspartate (oxidase route)
Step 1 of 1: L-aspartate oxidase (EC 1.4.3.16). Genes: nadB (CJD36_006315, A0A2S7SWW4)
  L-aspartate + O2 = iminosuccinate + H2O2 [RHEA:25876]

Sub-pathway: quinolinate from L-kynurenine
Step 1 of 3: kynurenine 3-monooxygenase (EC 1.14.13.9). Genes: kmo (CJD36_009600, A0A2S7SYN4)
  L-kynurenine + NADPH + O2 + H(+) = 3-hydroxy-L-kynurenine + NADP(+) + H2O [RHEA:20545]
Step 2 of 3: kynureninase (EC 3.7.1.3). Genes: kynU (CJD36_018790, A0A2S7SRQ9)
  L-kynurenine + H2O = anthranilate + L-alanine + H(+) [RHEA:16813]
  3-hydroxy-L-kynurenine + H2O = 3-hydroxyanthranilate + L-alanine + H(+) [RHEA:25143]
Step 3 of 3: 3-hydroxyanthranilate 3,4-dioxygenase (EC 1.13.11.6). Genes: nbaC (CJD36_006025, A0A2S7SYY5)
  3-hydroxyanthranilate + O2 = (2Z,4Z)-2-amino-3-carboxymuconate 6-semialdehyde [RHEA:17953]

Sub-pathway: quinolinate from iminoaspartate
Step 1 of 1: quinolinate synthase (EC 2.5.1.72). Genes: nadA (CJD36_010350, A0A2S7STX0)
  iminosuccinate + dihydroxyacetone phosphate = quinolinate + phosphate + 2 H2O + H(+) [RHEA:25888]

Sub-pathway: nicotinate D-ribonucleotide from quinolinate
Step 1 of 1: nicotinate-nucleotide diphosphorylase (carboxylating) (EC 2.4.2.19). Genes: nadC (CJD36_010305, A0A2S7STX2)
  nicotinate beta-D-ribonucleotide + CO2 + diphosphate = quinolinate + 5-phospho-alpha-D-ribose 1-diphosphate + 2 H(+) [RHEA:12733]

Sub-pathway: deamido-NAD(+) from nicotinate D-ribonucleotide
Step 1 of 1: nicotinate-nucleotide adenylyltransferase (EC 2.7.7.18). Genes: nadD (CJD36_013710, A0A2S7SVR4)
  nicotinate beta-D-ribonucleotide + ATP + H(+) = deamido-NAD(+) + diphosphate [RHEA:22860]

Sub-pathway: NAD(+) from deamido-NAD(+) (L-Gln route)
Step 1 of 1: NAD(+) synthase (glutamine-hydrolyzing) (EC 6.3.5.1). Genes: nadE (CJD36_000490, A0A2S7SZ91)
  deamido-NAD(+) + L-glutamine + ATP + H2O = L-glutamate + AMP + diphosphate + NAD(+) + H(+) [RHEA:24384]
